A KEGG organism pathway
Organism: Arcobacter defluvii (Prokaryotes > Bacteria > Campylobacterota > Arcobacter)
Derived from the reference map by orthology, which does not show that the pathway is active here.

Interactions and regulation (reference wiring, genes placed by orthology):
  ADFLV_2019 [oxa] inhibits beta-Lactam antibiotics.
  beta-Lactam antibiotics inhibits pbpA, mrdA, ftsI and the complex of ADFLV_0988 [acrB]/ADFLV_2948 [acrB] + ADFLV_0742 [acrA] group (ADFLV_0742 [acrA], ADFLV_0989 [acrA], ADFLV_1812 [acrA], ADFLV_2947 [acrA]) + ADFLV_0744 [tolC] group (ADFLV_0744 [tolC], ADFLV_0850 [tolC], ADFLV_0990 [tolC], ADFLV_1206 [tolC], ADFLV_2307 [tolC], ADFLV_2949 [oprM]).

Genes:
  ADFLV_1800: glycosyl hydrolase, family 3 [K01207; EC 3.2.1.52]
  ADFLV_0742: RND family efflux system, membrane fusion protein [K03585]
  ADFLV_0989: RND family efflux system, membrane fusion protein [K03585]
  ADFLV_1812: RND family efflux system, membrane fusion protein [K03585]
  ADFLV_2947: RND family efflux system, membrane fusion protein [K03585]
  ADFLV_0988: RND family efflux system, inner membrane transporter, AcrB family [K18138]
  ADFLV_2948: RND family efflux system, inner membrane transporter, AcrB family [K18138]
  ADFLV_2949: RND family efflux system, outer membrane channel protein, TolC family [K18139]
  ADFLV_0744: RND family efflux system, outer membrane channel protein, TolC family [K12340]
  ADFLV_0850: RND family efflux system, outer membrane channel protein, TolC family [K12340]
  ADFLV_0990: RND family efflux system, outer membrane channel protein, TolC family [K12340]
  ADFLV_1206: RND family efflux system, outer membrane channel protein, TolC family [K12340]
  ADFLV_2307: RND family efflux system, outer membrane channel protein, TolC family [K12340]
  pbpA (ADFLV_2596): penicillin-binding protein 1A [K05366; EC 2.4.99.28, 3.4.16.4]
  mrdA (ADFLV_1210): penicillin-binding protein 2 [K05515; EC 3.4.16.4]
  ftsI (ADFLV_2606): cell division protein FtsI / penicillin-binding protein [K03587; EC 3.4.16.4]
  ADFLV_2019: putative class D beta-lactamase [K17838; EC 3.5.2.6]

The pathway described above: beta-Lactam resistance - Arcobacter defluvii
KEGG pathway adz01501
Class: Human Diseases > Drug resistance: antimicrobial
